Glutathione metabolism - Pannonibacter phragmitetus
KEGG pathway pphr00480
Organism: Pannonibacter phragmitetus (Prokaryotes > Bacteria > Alphaproteobacteria > Pannonibacter)
The steps and any description are KEGG's general ones. This genome's genes are matched to them by orthology.
Class: Metabolism > Metabolism of other amino acids

Glutathione biosynthesis, glutamate => glutathione (module M00118, complete in this genome)
1) L-Glutamate => gamma-L-Glutamyl-L-cysteine. ATP + L-Glutamate + L-Cysteine <=> ADP + Orthophosphate + gamma-L-Glutamyl-L-cysteine (R00894, EC 6.3.2.2). Catalysed by glutamate---cysteine ligase: APZ00_01620.
2) gamma-L-Glutamyl-L-cysteine => Glutathione. ATP + gamma-L-Glutamyl-L-cysteine + Glycine <=> ADP + Orthophosphate + Glutathione (R00497, EC 6.3.2.3). Catalysed by glutathione synthase: APZ00_06360.

Further reactions
* 5-Oxoproline => L-Glutamate. ATP + 5-Oxoproline + 2 H2O <=> ADP + Orthophosphate + L-Glutamate (R00251, EC 3.5.2.9). Catalysed by 5-oxoprolinase (ATP-hydrolysing): APZ00_14270; 5-oxoprolinase (ATP-hydrolysing) subunit A: APZ00_02400, APZ00_12905.
* NADPH + Glutathione disulfide => NADP+ + Glutathione. 2 Glutathione + NADP+ <=> Glutathione disulfide + NADPH + H+ (R00115, EC 1.8.1.7). Catalysed by glutathione reductase (NADPH): APZ00_10545, APZ00_22640.
* Glutathione => Cys-Gly + L-Glutamate. Glutathione + H2O <=> Cys-Gly + L-Glutamate (R00494, EC 3.4.19.13). Catalysed by gamma-glutamyltranspeptidase / glutathione hydrolase: APZ00_01725, APZ00_07375, APZ00_16550, APZ00_24800.
* Cys-Gly => Glycine + L-Cysteine. Cys-Gly + H2O <=> L-Cysteine + Glycine (R00899, EC 3.4.11.1, 3.4.11.2). Catalysed by leucyl aminopeptidase: APZ00_03210, APZ00_18885; aminopeptidase N: pepN (APZ00_22990).
* Glutathione + L-Amino acid => (5-L-Glutamyl)-L-amino acid + Cys-Gly. Glutathione + L-Amino acid <=> Cys-Gly + (5-L-Glutamyl)-L-amino acid (R01262, EC 2.3.2.2). Catalysed by gamma-glutamyltranspeptidase / glutathione hydrolase: APZ00_01725, APZ00_07375, APZ00_16550, APZ00_24800.
* RX + Glutathione => R-S-Glutathione. RX + Glutathione <=> Halide + R-S-Glutathione (R03522, EC 2.5.1.18). Catalysed by glutathione S-transferase: APZ00_00360, APZ00_05760, APZ00_06675, APZ00_11155, APZ00_11290, APZ00_13610, APZ00_20980, APZ00_21230.
* R-S-Glutathione => R-S-Cysteinylglycine + L-Glutamate. R-S-Glutathione + H2O <=> R-S-Cysteinylglycine + L-Glutamate (R03916, EC 2.3.2.2). Catalysed by gamma-glutamyltranspeptidase / glutathione hydrolase: APZ00_01725, APZ00_07375, APZ00_16550, APZ00_24800.
* R-S-Cysteinylglycine => S-Substituted L-cysteine + Glycine. R-S-Cysteinylglycine + H2O <=> S-Substituted L-cysteine + Glycine (R04951, EC 3.4.11.1, 3.4.11.2). Catalysed by leucyl aminopeptidase: APZ00_03210, APZ00_18885; aminopeptidase N: pepN.
* Glutathione <=> Cys-Gly + 5-Oxoproline (R11861, EC 4.3.2.7). Catalysed by glutathione-specific gamma-glutamylcyclotransferase: APZ00_06810.
* Glutathione => Glutathione disulfide. 2 Glutathione + ROOH <=> Glutathione disulfide + H2O + ROH (R12578, EC 1.11.1.27). Catalysed by glutaredoxin/glutathione-dependent peroxiredoxin: APZ00_01000.
* NADP+ => NADPH. Isocitrate + NADP+ <=> 2-Oxoglutarate + CO2 + NADPH + H+ (R00267, EC 1.1.1.42). Catalysed by isocitrate dehydrogenase: APZ00_15185, APZ00_15205.
* NADP+ => NADPH. 6-Phospho-D-gluconate + NADP+ <=> D-Ribulose 5-phosphate + CO2 + NADPH + H+ (R01528, EC 1.1.1.44). Catalysed by 6-phosphogluconate dehydrogenase: APZ00_12330.
* NADP+ => NADPH. beta-D-Glucose 6-phosphate + NADP+ <=> D-Glucono-1,5-lactone 6-phosphate + NADPH + H+ (R02736, EC 1.1.1.363, 1.1.1.49). Catalysed by glucose-6-phosphate 1-dehydrogenase: APZ00_14770.
* L-Ornithine => Putrescine. L-Ornithine <=> Putrescine + CO2 (R00670, EC 4.1.1.17). Catalysed by ornithine decarboxylase: APZ00_23885.

Modules complete in this genome
* Glutathione biosynthesis, glutamate => glutathione (M00118)
